Lipoprotein biosynthesis (diacylglyceryl transfer) in Halomonas cerina

Class: Protein modification. Proteins placed by automatic annotation (unreviewed entries).

Member: phosphatidylglycerol--prolipoprotein diacylglyceryl transferase (EC 2.5.1.145). Genes: lgt (FHR94_000872, A0A839V6K2)
  L-cysteinyl-[prolipoprotein] + a 1,2-diacyl-sn-glycero-3-phospho-(1'-sn-glycerol) = an S-1,2-diacyl-sn-glyceryl-L-cysteinyl-[prolipoprotein] + sn-glycerol 1-phosphate + H(+) [RHEA:56712]
